Degradation of flavonoids - Sphingobium yanoikuyae
KEGG pathway sya00946
Organism: Sphingobium yanoikuyae (Prokaryotes > Bacteria > Alphaproteobacteria > Sphingobium)
Projected from a reference pathway through KEGG orthologs, so not all of it need apply to this organism.
Class: Metabolism > Biosynthesis of other secondary metabolites

## Reactions
Daidzin => Daidzein. Daidzin + H2O <=> Daidzein + beta-D-Glucose (R13051, EC 3.2.1.21). Catalysed by beta-glucosidase: A6768_03480, A6768_03485, A6768_07030, A6768_12835, A6768_25620; beta-glucosidase: A6768_17280, A6768_17440.
Genistin => Genistein. Genistin + H2O <=> Genistein + beta-D-Glucose (R13052, EC 3.2.1.21). Catalysed by beta-glucosidase: A6768_03480, A6768_03485, A6768_07030, A6768_12835, A6768_25620; beta-glucosidase: A6768_17280, A6768_17440.
Rutin => Isoquercitrin. Rutin + H2O <=> Isoquercitrin + beta-L-Rhamnose (R13063, EC 3.2.1.40). Catalysed by alpha-L-rhamnosidase: A6768_20315.
Isoquercitrin => Quercetin. Isoquercitrin + H2O <=> Quercetin + beta-D-Glucose (R13065, EC 3.2.1.21). Catalysed by beta-glucosidase: A6768_03480, A6768_03485, A6768_07030, A6768_12835, A6768_25620; beta-glucosidase: A6768_17280, A6768_17440.
Naringin => Naringenin 7-O-beta-D-glucoside. Naringin + H2O <=> Naringenin 7-O-beta-D-glucoside + beta-L-Rhamnose (R13064, EC 3.2.1.40). Catalysed by alpha-L-rhamnosidase: A6768_20315.
Naringenin 7-O-beta-D-glucoside => Naringenin. Naringenin 7-O-beta-D-glucoside + H2O <=> Naringenin + beta-D-Glucose (R13081, EC 3.2.1.21). Catalysed by beta-glucosidase: A6768_03480, A6768_03485, A6768_07030, A6768_12835, A6768_25620; beta-glucosidase: A6768_17280, A6768_17440.
